A KEGG organism pathway
Organism: Pseudomonas zeae (Prokaryotes > Bacteria > other Gammaproteobacteria > Pseudomonas)
Derived from the reference map by orthology, which does not show that the pathway is active here.

Reaction sequence 1:
1. Benzoate => (1R,6S)-1,6-Dihydroxycyclohexa-2,4-diene-1-carboxylate. Benzoate + NADH + H+ + Oxygen <=> (1R,6S)-1,6-Dihydroxycyclohexa-2,4-diene-1-carboxylate + NAD+ (R05621, EC 1.14.12.10). Catalysed by benzoate/toluate 1,2-dioxygenase subunit alpha: benA (HU754_016985); benzoate/toluate 1,2-dioxygenase subunit beta: benB (HU754_016980); benzoate/toluate 1,2-dioxygenase reductase component: HU754_016975.
2. (1R,6S)-1,6-Dihydroxycyclohexa-2,4-diene-1-carboxylate => Catechol. (1R,6S)-1,6-Dihydroxycyclohexa-2,4-diene-1-carboxylate + NAD+ <=> Catechol + NADH + CO2 + H+ (R00813, EC 1.3.1.25). Catalysed by dihydroxycyclohexadiene carboxylate dehydrogenase: HU754_016970.
3. New starting compound: Toluate => cis-1,2-Dihydroxy-4-methylcyclohexa-3,5-diene-1-carboxylate. Toluate + Oxygen + NADH + H+ <=> cis-1,2-Dihydroxy-4-methylcyclohexa-3,5-diene-1-carboxylate + NAD+ (R05290, EC 1.14.12.-). Catalysed by benzoate/toluate 1,2-dioxygenase subunit alpha: benA; benzoate/toluate 1,2-dioxygenase subunit beta: benB; benzoate/toluate 1,2-dioxygenase reductase component: HU754_016975.
4. cis-1,2-Dihydroxy-4-methylcyclohexa-3,5-diene-1-carboxylate => 4-Methylcatechol. cis-1,2-Dihydroxy-4-methylcyclohexa-3,5-diene-1-carboxylate + NAD+ <=> 4-Methylcatechol + CO2 + NADH + H+ (R05292, EC 1.3.1.67). Catalysed by dihydroxycyclohexadiene carboxylate dehydrogenase: HU754_016970.
5. New starting compound: o-Toluate => 1,2-Dihydroxy-6-methylcyclohexa-3,5-dienecarboxylate. o-Toluate + Oxygen + NADH + H+ <=> 1,2-Dihydroxy-6-methylcyclohexa-3,5-dienecarboxylate + NAD+ (R05428, EC 1.14.12.-). Catalysed by benzoate/toluate 1,2-dioxygenase subunit alpha: benA; benzoate/toluate 1,2-dioxygenase subunit beta: benB; benzoate/toluate 1,2-dioxygenase reductase component: HU754_016975.
6. 1,2-Dihydroxy-6-methylcyclohexa-3,5-dienecarboxylate => 2,3-Dihydroxytoluene. 1,2-Dihydroxy-6-methylcyclohexa-3,5-dienecarboxylate + NAD+ <=> 2,3-Dihydroxytoluene + NADH + CO2 + H+ (R05314, EC 1.3.1.68). Catalysed by dihydroxycyclohexadiene carboxylate dehydrogenase: HU754_016970.
7. New starting compound: m-Methylbenzoate => 1,6-Dihydroxy-5-methylcyclohexa-2,4-dienecarboxylate. m-Methylbenzoate + NADH + Oxygen + H+ <=> 1,6-Dihydroxy-5-methylcyclohexa-2,4-dienecarboxylate + NAD+ (R05665, EC 1.14.12.-). Catalysed by benzoate/toluate 1,2-dioxygenase subunit alpha: benA; benzoate/toluate 1,2-dioxygenase subunit beta: benB; benzoate/toluate 1,2-dioxygenase reductase component: HU754_016975.
8. 1,6-Dihydroxy-5-methylcyclohexa-2,4-dienecarboxylate => 2,3-Dihydroxytoluene. 1,6-Dihydroxy-5-methylcyclohexa-2,4-dienecarboxylate + NAD+ <=> 2,3-Dihydroxytoluene + CO2 + NADH + H+ (R05309, EC 1.3.1.-). Catalysed by dihydroxycyclohexadiene carboxylate dehydrogenase: HU754_016970.

Further reactions:
  2-Hydroxy-5-methyl-cis,cis-muconate <=> 2-Oxo-5-methyl-cis-muconate (R05389, EC 5.3.2.6). Catalysed by 4-oxalocrotonate tautomerase: HU754_012895, HU754_015175.
  Toluate => cis-1,2-Dihydroxy-4-methylcyclohexa-3,5-diene-1-carboxylate. Toluate + Oxygen + NADPH + H+ <=> cis-1,2-Dihydroxy-4-methylcyclohexa-3,5-diene-1-carboxylate + NADP+ (R05291, EC 1.14.12.-). Catalysed by benzoate/toluate 1,2-dioxygenase subunit alpha: benA; benzoate/toluate 1,2-dioxygenase subunit beta: benB; benzoate/toluate 1,2-dioxygenase reductase component: HU754_016975.
  cis-1,2-Dihydroxy-4-methylcyclohexa-3,5-diene-1-carboxylate => 4-Methylcatechol. cis-1,2-Dihydroxy-4-methylcyclohexa-3,5-diene-1-carboxylate + NADP+ <=> 4-Methylcatechol + CO2 + NADPH + H+ (R05293, EC 1.3.1.67). Catalysed by dihydroxycyclohexadiene carboxylate dehydrogenase: HU754_016970.

The pathway described above: Xylene degradation - Pseudomonas zeae
KEGG pathway pze00622
Class: Metabolism > Xenobiotics biodegradation and metabolism

Modules complete in this genome:
  Benzoate degradation, benzoate => catechol / methylbenzoate => methylcatechol (M00551)
